Organism: Chlamydomonas reinhardtii
Source: MapMan bin assignment (PLAZA 5.0)

Component PAP10/TrxZ (1):
- CHLRE_02g142800v5 (uncharacterized protein)

Component PAP11/MURE (1):
CHLRE_12g519900v5

MapMan bin: RNA biosynthesis > organelle machinery > RNA polymerase activities > plastid-encoded RNA polymerase (PEP) complex > essential co-factor components
Identifier: 15.6.1.2.2
Parent bin: RNA biosynthesis > organelle machinery > RNA polymerase activities > plastid-encoded RNA polymerase (PEP) complex
Child terms with annotated genes: RNA biosynthesis > organelle machinery > RNA polymerase activities > plastid-encoded RNA polymerase (PEP) complex > essential co-factor components > component PAP10/TrxZ (1); RNA biosynthesis > organelle machinery > RNA polymerase activities > plastid-encoded RNA polymerase (PEP) complex > essential co-factor components > component PAP11/MURE (1)
